# Secondary bile acid biosynthesis - Cellulosilyticum sp. WCF-2
KEGG pathway cew00121
Organism: Cellulosilyticum sp. WCF-2 (Prokaryotes > Bacteria > Clostridia > Cellulosilyticum)
Derived from the reference map by orthology, which does not show that the pathway is active here.
Class: Metabolism > Lipid metabolism

## Genes
- EKH84_16375: choloylglycine hydrolase family protein [K01442; EC 3.5.1.24]
